# Vitamin B6 metabolism - Rubrivivax gelatinosus
KEGG pathway rge00750
Organism: Rubrivivax gelatinosus (Prokaryotes > Bacteria > Betaproteobacteria > Rubrivivax)
Genes are placed on KEGG's reference pathway by orthology. The organism may not use every step.
Class: Metabolism > Metabolism of cofactors and vitamins

## Pyridoxal phosphate biosynthesis, erythrose-4P => pyridoxal-P (module M00124, partly present)
1) D-Erythrose 4-phosphate <=> 4-Phospho-D-erythronate. Reaction R01825. No gene is listed for this step.
2) 4-Phospho-D-erythronate <=> 2-Oxo-3-hydroxy-4-phosphobutanoate. Reaction R04210. No gene is listed for this step.
3) 2-Oxo-3-hydroxy-4-phosphobutanoate <=> O-Phospho-4-hydroxy-L-threonine. O-Phospho-4-hydroxy-L-threonine + 2-Oxoglutarate <=> 2-Oxo-3-hydroxy-4-phosphobutanoate + L-Glutamate (R05085, EC 2.6.1.52). Catalysed by phosphoserine aminotransferase: serC (RGE_11820).
4) O-Phospho-4-hydroxy-L-threonine => 2-Amino-3-oxo-4-phosphonooxybutyrate. O-Phospho-4-hydroxy-L-threonine + NAD+ <=> 2-Amino-3-oxo-4-phosphonooxybutyrate + NADH + H+ (R05681, EC 1.1.1.262). Catalysed by 4-hydroxythreonine-4-phosphate dehydrogenase: pdxA (RGE_10450).
5) 2-Amino-3-oxo-4-phosphonooxybutyrate => 3-Amino-2-oxopropyl phosphate. 2-Amino-3-oxo-4-phosphonooxybutyrate <=> 3-Amino-2-oxopropyl phosphate + CO2 (R07406, EC 1.1.1.262). Catalysed by 4-hydroxythreonine-4-phosphate dehydrogenase: pdxA.
6) 3-Amino-2-oxopropyl phosphate => Pyridoxine phosphate. 3-Amino-2-oxopropyl phosphate + 1-Deoxy-D-xylulose 5-phosphate <=> Pyridoxine phosphate + Orthophosphate + 2 H2O (R05838, EC 2.6.99.2). Catalysed by pyridoxine 5-phosphate synthase: pdxJ (RGE_40960).
7) Pyridoxine phosphate => Pyridoxal phosphate. Pyridoxine phosphate + Oxygen <=> Hydrogen peroxide + Pyridoxal phosphate (R00278, EC 1.4.3.5). Catalysed by pyridoxamine 5'-phosphate oxidase: pdxH (RGE_34500), RGE_41590.

## Further reactions
* O-Phospho-4-hydroxy-L-threonine => 4-Hydroxy-L-threonine. O-Phospho-4-hydroxy-L-threonine + H2O <=> 4-Hydroxy-L-threonine + Orthophosphate (R05086, EC 4.2.3.1). Catalysed by threonine synthase: thrC (RGE_32580).
* Pyridoxine <=> Pyridoxal. Pyridoxine + Oxygen <=> Pyridoxal + Hydrogen peroxide (R01711, EC 1.4.3.5). Catalysed by pyridoxamine 5'-phosphate oxidase: pdxH, RGE_41590.
* Pyridoxamine phosphate => Pyridoxal phosphate. Pyridoxamine phosphate + H2O + Oxygen <=> Pyridoxal phosphate + Ammonia + Hydrogen peroxide (R00277, EC 1.4.3.5). Catalysed by pyridoxamine 5'-phosphate oxidase: pdxH, RGE_41590.
* Pyridoxamine <=> Pyridoxal. Pyridoxamine + H2O + Oxygen <=> Pyridoxal + Ammonia + Hydrogen peroxide (R01710, EC 1.4.3.5). Catalysed by pyridoxamine 5'-phosphate oxidase: pdxH, RGE_41590.
